L-tryptophan degradation via kynurenine pathway in Hydrogenophaga crocea

Class: Amino-acid degradation. Proteins placed by automatic annotation (unreviewed entries).

Sub-pathway: L-kynurenine from L-tryptophan
Step 1 of 2: tryptophan 2,3-dioxygenase (EC 1.13.11.11). Genes: kynA (G9Q37_02305, A0A6G8IDE6)
  L-tryptophan + O2 = N-formyl-L-kynurenine [RHEA:24536]
Step 2 of 2: arylformamidase (EC 3.5.1.9). Genes: kynB (G9Q37_02315, A0A6G8IDA1)
  N-formyl-L-kynurenine + H2O = L-kynurenine + formate + H(+) [RHEA:13009]
